# Nitrogen metabolism - Actinomyces graevenitzii
KEGG pathway agh00910
Organism: Actinomyces graevenitzii (Prokaryotes > Bacteria > Actinomycetota > Actinomyces)
Genes are placed on KEGG's reference pathway by orthology. The organism may not use every step.
Class: Metabolism > Energy metabolism

The biological process of the nitrogen cycle is a complex interplay among different microorganisms catalyzing different reactions, where nitrogen is found in various oxidation states ranging from +5 in nitrate to -3 in ammonia. The core nitrogen cycle involves four reduction pathways and two oxidation pathways. Nitrogen fixation is the process of reducing atmospheric molecular nitrogen to ammonia, a biologically useful reduced form incorporated into amino acids and other vital compounds. The ability of fixing atmospheric nitrogen by the nitrogenase enzyme complex is present in restricted prokaryotes (diazotrophs). The other reduction pathways are assimilatory nitrate reduction and dissimilatory nitrate reduction both for conversion to ammonia, and denitrification. Denitrification is a respiration in which nitrate or nitrite is reduced as a terminal electron acceptor under low oxygen or anoxic conditions, producing gaseous nitrogen compounds (N2, NO and N2O) to the atmosphere. The two oxidation pathways are nitrification and anaerobic ammonium oxidation (anammox). Nitrification is the oxidation of ammonia (NH3) with oxygen into nitrite followed by the oxidation of nitrite into nitrate. The first step is performed by ammonia-oxidizing microorganisms (e.g., Nitrosomonas and Nitrosococcus) and the second step by nitrite-oxidizing microorganisms (e.g., Nitrobacter). Anammox is a biochemical process of oxidizing ammonium (NH4+) into dinitrogen gas (N2) using nitrite as an electron acceptor. It occurs in the anammoxosome, a membrane bound compartment inside the cytoplasm, of anammox bacteria (e.g., Planctomycetes).

## Reactions
* Nitrite => Nitric oxide. Nitric oxide + H2O + Ferricytochrome c <=> Nitrite + Ferrocytochrome c + H+ (R00783, EC 1.7.2.1). Catalysed by nitrite reductase (NO-forming): M3I41_02875.
* Nitrite => Nitric oxide. Nitric oxide + H2O + Oxidized azurin <=> Nitrite + Reduced azurin + H+ (R00785, EC 1.7.2.1). Catalysed by nitrite reductase (NO-forming): M3I41_02875.
* Carbamoyl phosphate => Carbamate. ATP + Carbamate <=> ADP + Carbamoyl phosphate (R01395, EC 2.7.2.2). Catalysed by carbamate kinase: arcC (M3I41_06895).
* Ammonia => L-Glutamine. ATP + L-Glutamate + Ammonia <=> ADP + Orthophosphate + L-Glutamine (R00253, EC 6.3.1.2). Catalysed by glutamine synthetase: M3I41_02135, glnA (M3I41_04840), M3I41_05075.
* L-Glutamate <=> Ammonia. L-Glutamate + NADP+ + H2O <=> 2-Oxoglutarate + Ammonia + NADPH + H+ (R00248, EC 1.4.1.4). Catalysed by glutamate dehydrogenase (NADP+): gdhA (M3I41_01230).
